RNA processing > mRNA silencing > transacting siRNA pathway > endoribonuclease (DCL4)
Malus domestica, MapMan bin assignment (PLAZA 5.0)

Identifier: 16.9.1.3
Parent bin: RNA processing > mRNA silencing > transacting siRNA pathway

Genes assigned to this bin (1):
- MD15G1157600
